GDP-mannose metabolism

Organism: Quercus lobata
Source: Plant Reactome R-QLO-1119628

Inferred computationally, by protein orthology, from the curated rice pathway; names of forms and residue numbers follow that pathway's proteins.

Part of: Carbohydrate metabolism

Steps in order:

(1) Mannokinase
Inputs: Man + ATP
Outputs: Man6P + ADP
Location: cytosol
Enzyme or catalyst: LOC115981819, mannokinase activity (EC 2.7.1.7)
Where:
  Man = D-mannopyranose
  Man6P = D-mannopyranose 6-phosphate(2-)
Leads to: step 3, step 2
Leads on, in another pathway, to: mannose-6-phosphate->fructose-6-phosphate (in Mannose degradation)

(2) Conversion of F6P to M6P
Inputs: Fru(6)P
Outputs: Man6P
Location: cytosol
Enzyme or catalyst: Homologues of mannose-6-phosphate isomerase, mannose-6-phosphate isomerase activity (EC 5.3.1.8)
Where:
  Fru(6)P = beta-D-fructofuranose 6-phosphate(2-)
  Homologues of mannose-6-phosphate isomerase = any of QL10p039915, LOC115975790
Follows, from another pathway: Conversion of G6P to F6P (in Ascorbate biosynthesis)
Leads to: step 3

(3) Conversion of M6P to M1P
Inputs: Man6P
Outputs: alpha-D-mannose 1-phosphate
Location: cytosol
Enzyme or catalyst: PMM, phosphomannomutase activity (EC 5.4.2.8)
Leads on, in another pathway, to: Conversion of M1P to GDP-mannose (in Ascorbate biosynthesis)

Participating genes (4): LOC115975790, LOC115981819, PMM, QL10p039915